# Vancomycin resistance - Thalassomonas viridans
KEGG pathway tvd01502
Organism: Thalassomonas viridans (Prokaryotes > Bacteria > other Gammaproteobacteria > Thalassomonas)
The steps and any description are KEGG's general ones. This genome's genes are matched to them by orthology.
Class: Human Diseases > Drug resistance: antimicrobial

Genes
  SG34_017040: M15 family metallopeptidase [K08641; EC 3.4.13.22]
  SG34_003590: D-alanine--D-alanine ligase [K01921; EC 6.3.2.4]
  alr (SG34_025490): alanine racemase [K01775; EC 5.1.1.1]
  murF (SG34_003560): UDP-N-acetylmuramoyl-tripeptide--D-alanyl-D-alanine ligase [K01929; EC 6.3.2.10]
  mraY (SG34_003565): phospho-N-acetylmuramoyl-pentapeptide-transferase [K01000; EC 2.7.8.13]
  murG (SG34_003580): undecaprenyldiphospho-muramoylpentapeptide beta-N-acetylglucosaminyltransferase [K02563; EC 2.4.1.227]
